A KEGG organism pathway
Organism: Mycolicibacterium phocaicum (Prokaryotes > Bacteria > Actinomycetota > Mycolicibacterium)
The steps and any description are KEGG's general ones. This genome's genes are matched to them by orthology.

Reaction sequence 1 (genes listed for only part of it):
(1) Sulfur-carrier protein => Adenylyl-[sulfur-carrier protein]. Reaction R07459. No gene is listed for this step.
(2) Adenylyl-[sulfur-carrier protein] => Thiocarboxy-[sulfur-carrier protein]. Reaction R07461. No gene is listed for this step.
(3) New starting compound: Glycine => Iminoglycine. Glycine + Oxygen <=> Iminoglycine + Hydrogen peroxide (R07463, EC 1.4.3.19). Catalysed by glycine oxidase: thiO (MPHO_45040).
(4) 1-Deoxy-D-xylulose 5-phosphate + Iminoglycine + Thiocarboxy-[sulfur-carrier protein] => 2-[(2R,5Z)-2-Carboxy-4-methylthiazol-5(2H)-ylidene]ethyl phosphate. 1-Deoxy-D-xylulose 5-phosphate + Iminoglycine + Thiocarboxy-[sulfur-carrier protein] <=> 2-[(2R,5Z)-2-Carboxy-4-methylthiazol-5(2H)-ylidene]ethyl phosphate + Sulfur-carrier protein + 2 H2O (R10247, EC 2.8.1.10). Catalysed by thiazole synthase: thiG (MPHO_45060).
(5) 2-[(2R,5Z)-2-Carboxy-4-methylthiazol-5(2H)-ylidene]ethyl phosphate => 2-(2-Carboxy-4-methylthiazol-5-yl)ethyl phosphate. Reaction R09977. No gene is listed for this step.
(6) New starting compound: Aminoimidazole ribotide => 4-Amino-2-methyl-5-(phosphooxymethyl)pyrimidine. Aminoimidazole ribotide + S-Adenosyl-L-methionine <=> 4-Amino-2-methyl-5-(phosphooxymethyl)pyrimidine + 5'-Deoxyadenosine + L-Methionine + Formate + CO (R03472, EC 4.1.99.17). Catalysed by phosphomethylpyrimidine synthase: thiC (MPHO_45340).
(7) 4-Amino-2-methyl-5-(phosphooxymethyl)pyrimidine => 4-Amino-5-hydroxymethyl-2-methylpyrimidine diphosphate. ATP + 4-Amino-2-methyl-5-(phosphooxymethyl)pyrimidine <=> ADP + 4-Amino-5-hydroxymethyl-2-methylpyrimidine diphosphate (R04509, EC 2.7.4.7). Catalysed by hydroxymethylpyrimidine/phosphomethylpyrimidine kinase: thiD (MPHO_45330).
(8) 4-Amino-5-hydroxymethyl-2-methylpyrimidine diphosphate + 2-(2-Carboxy-4-methylthiazol-5-yl)ethyl phosphate => Thiamin monophosphate. 4-Amino-5-hydroxymethyl-2-methylpyrimidine diphosphate + 2-(2-Carboxy-4-methylthiazol-5-yl)ethyl phosphate <=> Thiamin monophosphate + Diphosphate + CO2 (R10712, EC 2.5.1.3). Catalysed by thiamine-phosphate pyrophosphorylase: thiE (MPHO_45030).
(9) Thiamin monophosphate => Thiamin diphosphate. ATP + Thiamin monophosphate <=> ADP + Thiamin diphosphate (R00617, EC 2.7.4.16). Catalysed by thiamine-monophosphate kinase: thiL (MPHO_15040).

Reaction sequence 2 (genes listed for only part of it):
(1) 5-(2-Hydroxyethyl)-4-methylthiazole => 4-Methyl-5-(2-phosphooxyethyl)thiazole. Reaction R04448. No gene is listed for this step.
(2) New starting compound: 4-Amino-5-hydroxymethyl-2-methylpyrimidine => 4-Amino-2-methyl-5-(phosphooxymethyl)pyrimidine. ATP + 4-Amino-5-hydroxymethyl-2-methylpyrimidine <=> ADP + 4-Amino-2-methyl-5-(phosphooxymethyl)pyrimidine (R03471, EC 2.7.1.49). Catalysed by hydroxymethylpyrimidine/phosphomethylpyrimidine kinase: thiD.
(3) 4-Amino-2-methyl-5-(phosphooxymethyl)pyrimidine => 4-Amino-5-hydroxymethyl-2-methylpyrimidine diphosphate. Reaction R04509 (thiD), as in step 7 of reaction sequence 1.
(4) 4-Amino-5-hydroxymethyl-2-methylpyrimidine diphosphate + 4-Methyl-5-(2-phosphooxyethyl)thiazole => Thiamin monophosphate. 4-Amino-5-hydroxymethyl-2-methylpyrimidine diphosphate + 4-Methyl-5-(2-phosphooxyethyl)thiazole <=> Diphosphate + Thiamin monophosphate (R03223, EC 2.5.1.3). Catalysed by thiamine-phosphate pyrophosphorylase: thiE.

Further reactions:
  Thiamin monophosphate => Thiamine. Thiamin monophosphate + H2O <=> Thiamine + Orthophosphate (R02135, EC 3.1.3.100). Catalysed by ribosome biogenesis GTPase / thiamine phosphate phosphatase: MPHO_54710.
  Thiamin diphosphate => Thiamin monophosphate. Thiamin diphosphate + H2O <=> Thiamin monophosphate + Orthophosphate (R00615, EC 3.6.1.-). Catalysed by ribosome biogenesis GTPase / thiamine phosphate phosphatase: MPHO_54710.
  Thiamin diphosphate => Thiamin triphosphate. Thiamin diphosphate + ADP <=> Thiamin triphosphate + AMP (R11319, EC 2.7.4.3). Catalysed by adenylate kinase: adk (MPHO_48930).
  D-Glyceraldehyde 3-phosphate + Pyruvate => 1-Deoxy-D-xylulose 5-phosphate. Pyruvate + D-Glyceraldehyde 3-phosphate <=> 1-Deoxy-D-xylulose 5-phosphate + CO2 (R05636, EC 2.2.1.7). Catalysed by 1-deoxy-D-xylulose-5-phosphate synthase: dxs (MPHO_12170).
  [Enzyme]-cysteine + L-Cysteine => [Enzyme]-S-sulfanylcysteine. [Enzyme]-cysteine + L-Cysteine <=> [Enzyme]-S-sulfanylcysteine + L-Alanine (R07460, EC 2.8.1.7). Catalysed by cysteine desulfurase: MPHO_02040.

The pathway described above: Thiamine metabolism - Mycolicibacterium phocaicum
KEGG pathway mphu00730
Class: Metabolism > Metabolism of cofactors and vitamins
